Gut microbiome atlas model msp_0395: Ubiquinone and other terpenoid-quinone biosynthesis
Organism: Brachyspira sp. CAG:700 (metagenomic species pangenome msp_0395)
10 reactions.
The model file names no subsystems; reactions are grouped by the subsystem or pathway that their identifiers have in BiGG, VMH, KEGG or MetaCyc, so a group may be only a fragment of its pathway.

- 2-Oxoglutarate + L-Tyrosine <=> L-Glutamate + p-hydroxyphenylpyruvate in the cytosol. L-Tyrosine:2-oxoglutarate aminotransferase (EC 2.6.1.1, 2.6.1.1, 2.6.1.9, 2.6.1.5, 2.6.1.57, 2.6.1.9), no gene assigned.
- H+ + 3-Octaprenyl-4-hydroxybenzoate => CO2 + 2-Octaprenylphenol in the cytosol. Octaprenyl-hydroxybenzoate decarboxylase (EC 4.1.1.-), no gene assigned.
- S-Adenosyl-L-methionine + 2-Octaprenyl-6-hydroxyphenol => S-Adenosyl-homocysteine + H+ + 2-Octaprenyl-6-methoxyphenol in the cytosol. 2-octaprenyl-6-hydroxyphenol methylase (EC 2.1.1.64), no gene assigned.
- S-Adenosyl-L-methionine + 2-Octaprenyl-3-methyl-5-hydroxy-6-methoxy-1,4-benzoquinone <=> S-Adenosyl-homocysteine + Ubiquinone-8 in the cytosol. 3-demethylubiquinone-9 3-o-methyltransferase (EC 2.1.1.64), no gene assigned.
- S-Adenosyl-L-methionine + 3-Polyprenylcatechol <=> S-Adenosyl-homocysteine + 2-Polyprenyl-6-methoxyphenol in the cytosol. S-adenosyl-L-methionine:3-polyprenylcatechol 1-O-methyltransferase (EC 2.1.1.-), no gene assigned.
- S-Adenosyl-L-methionine + 2-Octaprenyl-6-methoxy-1,4-benzoquinone => S-Adenosyl-homocysteine + H+ + 2-Octaprenyl-3-methyl-6-methoxy-1,4-benzoquinone in the cytosol. rxn03397 (EC 2.1.1.-), no gene assigned.
- S-Adenosyl-L-methionine + Demethylphylloquinone => S-Adenosyl-homocysteine + H+ + Vitamin K1 in the cytosol. rxn04674 (EC 2.1.1.-), no gene assigned.
- S-Adenosyl-L-methionine + H+ + 2dmmq7 => S-Adenosyl-homocysteine + mql7 in the cytosol. s-adenosylmethione:2-demethylmenaquinol methyltransferase (EC 2.1.1.-), no gene assigned.
- CO2 + 2-Polyprenylphenol <=> H+ + 4-Hydroxy-3-polyprenylbenzoate in the cytosol. rxn11642 (EC 4.1.1.-), no gene assigned.
- 2-Succinyl-5-enolpyruvyl-6-hydroxy-3-cyclohexene-1-carboxylate => Pyruvate + SHCHC in the cytosol. 2-succinyl-6-hydroxy-2,4-cyclohexadiene-1-carboxylate synthase (EC 4.2.99.20), no gene assigned.